A KEGG organism pathway
Organism: Phnomibacter ginsenosidimutans (Prokaryotes > Bacteria > Bacteroidota > Phnomibacter)
Projected from a reference pathway through KEGG orthologs, so not all of it need apply to this organism.
Only part of this genome's gene assignments is listed here.

Reaction sequence 1:
1. Phosphoenolpyruvate + CO2 => Oxaloacetate. Orthophosphate + Oxaloacetate <=> H2O + Phosphoenolpyruvate + CO2 (R00345, EC 4.1.1.31). Catalysed by phosphoenolpyruvate carboxylase: GLV81_16475.
2. Oxaloacetate => (S)-Malate. (S)-Malate + NAD+ <=> Oxaloacetate + NADH + H+ (R00342, EC 1.1.1.37). Catalysed by malate dehydrogenase: mdh (GLV81_14175).

Reaction sequence 2 (genes listed for only part of it):
1. CO2 + D-Ribulose 1,5-bisphosphate => 3-Phospho-D-glycerate. Reaction R00024.
2. 3-Phospho-D-glycerate => 3-Phospho-D-glyceroyl phosphate. Reaction R01512.
3. 3-Phospho-D-glyceroyl phosphate => D-Glyceraldehyde 3-phosphate. Reaction R01061 or R01063.
4. D-Glyceraldehyde 3-phosphate <=> Glycerone phosphate (R01015, EC 5.3.1.1). Catalysed by triosephosphate isomerase (TIM): GLV81_09045.
5. D-Glyceraldehyde 3-phosphate + Glycerone phosphate => D-Fructose 1,6-bisphosphate. D-Fructose 1,6-bisphosphate <=> Glycerone phosphate + D-Glyceraldehyde 3-phosphate (R01068, EC 4.1.2.13). Catalysed by fructose-bisphosphate aldolase, class II: fbaA (GLV81_05880).
6. D-Fructose 1,6-bisphosphate => D-Fructose 6-phosphate. D-Fructose 1,6-bisphosphate + H2O <=> D-Fructose 6-phosphate + Orthophosphate (R00762, EC 3.1.3.11). Catalysed by fructose-1,6-bisphosphatase I: GLV81_10675.
7. D-Fructose 6-phosphate + D-Glyceraldehyde 3-phosphate <=> D-Erythrose 4-phosphate + D-Xylulose 5-phosphate (R01067, EC 2.2.1.1). Catalysed by transketolase: GLV81_02740, GLV81_12775, GLV81_15575.
8. D-Erythrose 4-phosphate + Glycerone phosphate => Sedoheptulose 1,7-bisphosphate. Sedoheptulose 1,7-bisphosphate <=> Glycerone phosphate + D-Erythrose 4-phosphate (R01829, EC 4.1.2.13). Catalysed by fructose-bisphosphate aldolase, class II: fbaA.
9. From the product of step 7: D-Erythrose 4-phosphate + D-Fructose 6-phosphate => Sedoheptulose 7-phosphate + D-Glyceraldehyde 3-phosphate. Sedoheptulose 7-phosphate + D-Glyceraldehyde 3-phosphate <=> D-Erythrose 4-phosphate + D-Fructose 6-phosphate (R08575, EC 2.2.1.2). Catalysed by transaldolase: fsa (GLV81_08910).
10. From the product of step 8: Sedoheptulose 1,7-bisphosphate => Sedoheptulose 7-phosphate. Reaction R01845.
11. Sedoheptulose 7-phosphate + D-Glyceraldehyde 3-phosphate <=> D-Ribose 5-phosphate + D-Xylulose 5-phosphate (R01641, EC 2.2.1.1). Catalysed by transketolase: GLV81_02740, GLV81_12775, GLV81_15575.
12. D-Ribose 5-phosphate <=> D-Ribulose 5-phosphate (R01056, EC 5.3.1.6). Catalysed by ribose 5-phosphate isomerase B: rpiB (GLV81_17155).
13. From the product of step 11: D-Xylulose 5-phosphate => D-Ribulose 5-phosphate. D-Ribulose 5-phosphate <=> D-Xylulose 5-phosphate (R01529, EC 5.1.3.1). Catalysed by ribulose-phosphate 3-epimerase: GLV81_08565.
14. D-Ribulose 5-phosphate => D-Ribulose 1,5-bisphosphate. Reaction R01523.

Further reactions:
- Oxaloacetate => Phosphoenolpyruvate. ATP + Oxaloacetate <=> ADP + Phosphoenolpyruvate + CO2 (R00341, EC 4.1.1.49). Catalysed by phosphoenolpyruvate carboxykinase (ATP): pckA (GLV81_02300).
- (S)-Malate <=> Pyruvate + CO2. (S)-Malate + NADP+ <=> Pyruvate + CO2 + NADPH + H+ (R00216, EC 1.1.1.40). Catalysed by malate dehydrogenase (oxaloacetate-decarboxylating)(NADP+): GLV81_09375.

This pathway is Carbon fixation in photosynthetic organisms - Phnomibacter ginsenosidimutans.
KEGG pathway fls00710
Class: Metabolism > Energy metabolism

Modules complete in this genome:
- CAM (Crassulacean acid metabolism), dark (M00168)
